TRNA-queuosine biosynthesis in Achromobacter insuavis

Class: tRNA modification. Proteins placed by automatic annotation (unreviewed entries).

Member: preQ1 synthase (EC 1.7.1.13). Genes: queF (LMG26845_03454, A0A6J5HU92)
  7-aminomethyl-7-carbaguanine + 2 NADP(+) = 7-cyano-7-carbaguanine + 2 NADPH + 3 H(+) [RHEA:13409]
Member: tRNA-guanosine(34) preQ1 transglycosylase (EC 2.4.2.29). Genes: tgt (LMG26845_01881, A0A6J5A7T8)
  7-aminomethyl-7-carbaguanine + guanosine(34) in tRNA = 7-aminomethyl-7-carbaguanosine(34) in tRNA + guanine [RHEA:24104]
Member: S-adenosylmethionine:tRNA ribosyltransferase-isomerase (EC 2.4.99.17). Genes: queA (LMG26845_01880, A0A6J4ZR76)
  7-aminomethyl-7-carbaguanosine(34) in tRNA + S-adenosyl-L-methionine = epoxyqueuosine(34) in tRNA + adenine + L-methionine + 2 H(+) [RHEA:32155]
Member: epoxyqueuosine reductase (EC 1.17.99.6). Genes: queH (LMG26845_00573, A0A6J5IN64)
  epoxyqueuosine(34) in tRNA + AH2 = queuosine(34) in tRNA + A + H2O [RHEA:32159]
